Pathway: Ether lipid metabolism - Penicillium rubens
KEGG pathway pcs00565
Organism: Penicillium rubens (Eukaryotes > Fungi > Ascomycetes > Eurotiomycetes)
The steps and any description are KEGG's general ones. This genome's genes are matched to them by orthology.
Class: Metabolism > Lipid metabolism

Reactions
- O-1-Alk-1-enyl-2-acyl-sn-glycero-3-phosphoethanolamine => 1-(1-Alkenyl)-sn-glycero-3-phosphoethanolamine. O-1-Alk-1-enyl-2-acyl-sn-glycero-3-phosphoethanolamine + H2O <=> 1-(1-Alkenyl)-sn-glycero-3-phosphoethanolamine + Carboxylate (R07379, EC 3.1.1.4). Catalysed by TAG lipase / steryl ester hydrolase / phospholipase A2 / LPA acyltransferase: N7525_010986; cytosolic phospholipase A2: N7525_009801.
- O-1-Alk-1-enyl-2-acyl-sn-glycero-3-phosphoethanolamine => 1-Alkenyl-2-acylglycerol. O-1-Alk-1-enyl-2-acyl-sn-glycero-3-phosphoethanolamine + H2O <=> 1-Alkenyl-2-acylglycerol + Ethanolamine phosphate (R07381, EC 3.1.4.3). Catalysed by phospholipase C: N7525_000015, N7525_003685, N7525_010085, N7525_010309.
- O-1-Alk-1-enyl-2-acyl-sn-glycero-3-phosphoethanolamine <=> 1-Alkenyl-2-acylglycerol. O-1-Alk-1-enyl-2-acyl-sn-glycero-3-phosphoethanolamine + CMP <=> 1-Alkenyl-2-acylglycerol + CDP-ethanolamine (R07384, EC 2.7.8.1). Catalysed by ethanolaminephosphotransferase: N7525_008753, N7525_009442.
- O-1-Alk-1-enyl-2-acyl-sn-glycero-3-phosphoethanolamine => 2-Acyl-1-(1-alkenyl)-sn-glycero-3-phosphate. O-1-Alk-1-enyl-2-acyl-sn-glycero-3-phosphoethanolamine + H2O <=> 2-Acyl-1-(1-alkenyl)-sn-glycero-3-phosphate + Ethanolamine (R07385, EC 3.1.4.4). Catalysed by phospholipase D1/2: N7525_006658, N7525_008623, N7525_009258.
- 2-Acetyl-1-alkyl-sn-glycero-3-phosphocholine => 1-Organyl-2-lyso-sn-glycero-3-phosphocholine. 2-Acetyl-1-alkyl-sn-glycero-3-phosphocholine + H2O <=> 1-Organyl-2-lyso-sn-glycero-3-phosphocholine + Acetate (R04452, EC 3.1.1.47). Catalysed by platelet-activating factor acetylhydrolase IB subunit alpha: N7525_002261, N7525_005995.
- 1-Organyl-2-lyso-sn-glycero-3-phosphocholine => 2-Acetyl-1-alkyl-sn-glycero-3-phosphocholine. Acetyl-CoA + 1-Organyl-2-lyso-sn-glycero-3-phosphocholine <=> CoA + 2-Acetyl-1-alkyl-sn-glycero-3-phosphocholine (R03437, EC 2.3.1.67). Catalysed by lysophospholipid acyltransferase: N7525_002093.
- 1-Radyl-2-acyl-sn-glycero-3-phosphocholine => 1-Organyl-2-lyso-sn-glycero-3-phosphocholine. 1-Radyl-2-acyl-sn-glycero-3-phosphocholine + H2O <=> 1-Organyl-2-lyso-sn-glycero-3-phosphocholine + Carboxylate (R07387, EC 3.1.1.4). Catalysed by TAG lipase / steryl ester hydrolase / phospholipase A2 / LPA acyltransferase: N7525_010986; cytosolic phospholipase A2: N7525_009801.
- 1-Alkyl-2-acylglycerol => 1-Alkyl-2-acylglycerophosphoethanolamine. CDP-ethanolamine + 1-Alkyl-2-acylglycerol <=> CMP + 1-Alkyl-2-acylglycerophosphoethanolamine (R06364, EC 2.7.8.1). Catalysed by ethanolaminephosphotransferase: N7525_008753, N7525_009442.
- O-Alkylglycerone phosphate => 1-Alkyl-sn-glycero-3-phosphate. 1-Alkyl-sn-glycero-3-phosphate + NADP+ <=> O-Alkylglycerone phosphate + NADPH + H+ (R04360, EC 1.1.1.101). Catalysed by 1-acylglycerone phosphate reductase: N7525_003500, N7525_007047, N7525_010142.
